Organism: Brachybacterium faecium DSM 4810, genome GCF_000023405.1 (Actinomycetota); 1 of 6 orthologous groups of one pathway present.

- SuhB, Archaeal fructose-1,6-bisphosphatase (COG0483; EC 3.1.3.11): BFAE_RS06490 (WP_012804929.1, 299 aa), BFAE_RS09650 (WP_015775973.1, 264 aa)
  beta-D-fructose 1,6-bisphosphate + H2O = beta-D-fructose 6-phosphate + phosphate
Not found in this genome: PpsA (COG0574), PckA (COG1866), PckG (COG1274), Fbp (COG0158), FbpC (COG3855)

Pathway or system: Gluconeogenesis.
